16bestgem Heterosigma akashiwo: 4-amino-2-methyl-5-diphosphomethylpyrimidine biosynthesis II
Organism: Heterosigma akashiwo
3 reactions and 10 genes.

reaction | equation | compartment | EC | gene rule | PMID
Pyridoxine 5-phosphate:oxygen oxidoreductase (deaminating) | dioxygen + pyridoxine 5'-phosphate => hydrogen peroxide + pyridoxal 5'-phosphate | cytosol | - | (H_akashiwo_Contig36_74_1) or (H_akashiwo_Contig2496_3_1) or (H_akashiwo_Contig843_3_1) or (H_akashiwo_Contig4012_4_1 and H_akashiwo_Contig4136_1_1) | -
Pyridoxine:NADP+ 4-oxidoreductase | NADP+ + pyridoxine <=> H+ + NADPH + pyridoxal | cytosol | - | (H_akashiwo_Contig385_15_1) or (H_akashiwo_Contig141_5_1 and H_akashiwo_Contig116_9_1) | -
ATP:4-amino-2-methyl-5-phosphomethylpyrimidine phosphotransferase | 4-amino-2-methyl-5-(phosphooxymethyl)pyrimidine + ATP => 4-amino-2-methyl-5-(diphosphooxymethyl)pyrimidine + ADP | cytosol | - | (H_akashiwo_Contig93_44_1) or (H_akashiwo_Contig902_2_1) | -

Genes: H_akashiwo_Contig36_74_1, H_akashiwo_Contig2496_3_1, H_akashiwo_Contig843_3_1, H_akashiwo_Contig4012_4_1, H_akashiwo_Contig4136_1_1, H_akashiwo_Contig385_15_1, H_akashiwo_Contig141_5_1, H_akashiwo_Contig116_9_1, H_akashiwo_Contig93_44_1, H_akashiwo_Contig902_2_1